EMBL GEMs Devosia limi DSM 17137: Oxidative Phosphorylation
Organism: Devosia limi DSM 17137
19 reactions and 27 genes.
The model file names no subsystems; reactions are grouped by the subsystem or pathway that their identifiers have in BiGG, VMH, KEGG or MetaCyc, so a group may be only a fragment of its pathway.

- 4 H+ [cytosol] + 0.5 O2 [periplasm] + 2 Ferrocytochrome c6 [periplasm] => 2 H+ [periplasm] + H2O [periplasm] + 2 Ferricytochrome c6 [periplasm]. Cytochrome c oxidase, synechocystis (2 protons), no gene assigned.
- 2 H+ [cytosol] + 0.5 O2 [cytosol] + Ubiquinol-8 [cytosol] => H2O [cytosol] + Ubiquinone-8 [cytosol] + 2 H+ [extracellular space]. Cytochrome oxidase bd (ubiquinol-8: 2 protons), encoded by WP_046133645.1 and WP_082093677.1.
- 2 H+ [cytosol] + 0.5 O2 [cytosol] + Ubiquinol-8 [cytosol] => H2O [cytosol] + Ubiquinone-8 [cytosol] + 2 H+ [periplasm]. Cytochrome oxidase bd (ubiquinol-8: 2 protons) (periplasm), encoded by (WP_035085917.1 and WP_035085918.1) or (WP_046133645.1 and WP_082093677.1).
- 2-Demethylmenaquinol 8 [cytosol] + Dimethyl sulfoxide [extracellular space] => 2-Demethylmenaquinone 8 [cytosol] + Dimethyl sulfide [extracellular space] + H2O [extracellular space]. Dimethyl sulfoxide reductase (Demethylmenaquinol 8), no gene assigned.
- Glycerol 3-phosphate + Ubiquinone-8 => Dihydroxyacetone phosphate + Ubiquinol-8 in the cytosol. Glycerol-3-phosphate dehydrogenase (ubiquinone-8), encoded by WP_046134100.1.
- Ubiquinone-8 [cytosol] + D-Glucose [extracellular space] + H2O [extracellular space] => Ubiquinol-8 [cytosol] + D-Gluconate [extracellular space] + H+ [extracellular space]. Glucose dehydrogenase (ubiquinone-8 as acceptor), encoded by WP_046135779.1.
- Ubiquinone-8 [cytosol] + D-Glucose [periplasm] + H2O [periplasm] => Ubiquinol-8 [cytosol] + D-Gluconate [periplasm] + H+ [periplasm]. Glucose dehydrogenase (ubiquinone-8 as acceptor) (periplasm), encoded by WP_046133599.1 or WP_046135779.1 or WP_046135802.1.
- L-Lactate + Ubiquinone-8 => Pyruvate + Ubiquinol-8 in the cytosol. L-Lactate dehydrogenase (ubiquinone) (EC 1.1.2.3), encoded by WP_046134457.1 or WP_082093746.1.
- H+ + NADH + Ubiquinone-8 => NAD+ + Ubiquinol-8 in the cytosol. NADH dehydrogenase (ubiquinone-8 ), encoded by WP_046136253.1 or WP_072866467.1.
- H+ + NADPH + Ubiquinone-8 => NADP+ + Ubiquinol-8 in the cytosol. NADPH Quinone Reductase (Ubiquinone-8), encoded by WP_046136126.1.
- NAD+ + NADPH => NADH + NADP+ in the cytosol. NAD transhydrogenase (EC 1.6.1.3), encoded by WP_046136578.1 or (WP_046133668.1 and WP_046133842.1).
- H+ + NADPH + Ubiquinone => NADP+ + Ubiquinol in the cytosol. QRr, encoded by WP_046133681.1.
- NADH [cytosol] + NADP+ [cytosol] + 2 H+ [extracellular space] => 2 H+ [cytosol] + NAD+ [cytosol] + NADPH [cytosol]. NAD(P) transhydrogenase (EC 1.6.1.1), encoded by WP_046133668.1 and WP_046133842.1.
- NADH [cytosol] + NADP+ [cytosol] + 2 H+ [periplasm] => 2 H+ [cytosol] + NAD+ [cytosol] + NADPH [cytosol]. NAD(P) transhydrogenase (periplasm) (EC 1.6.1.1), encoded by WP_046133668.1 and WP_046133842.1.
- H+ + NADPH + Oxidized thioredoxin => NADP+ + Reduced thioredoxin in the cytosol. Thioredoxin reductase (NADPH) (EC 1.8.1.9), encoded by WP_046133601.1 or WP_046133902.1 or WP_046135023.1 or WP_046135780.1 or WP_072866573.1 or (WP_035031760.1 and WP_046133601.1) or (WP_046133601.1 and WP_046135780.1).
- 2 H+ [cytosol] + 2 Ferricytochrome c [cytosol] + Ubiquinol [cytosol] => 2 H+ [extracellular space] + 2 Ferrocytochrome c C42H53FeN8O6S2 [cytosol] + Ubiquinone [cytosol]. CYO1a, no gene assigned.
- 0.5 O2 + 2 Ferrocytochrome c C42H53FeN8O6S2 => H2O + 2 Ferricytochrome c in the cytosol. CYO1b, encoded by WP_046135510.1 and WP_046135513.1 and WP_046135514.1 and WP_046135687.1.
- 2 H+ [cytosol] + Menaquinol 8 [cytosol] + 0.5 O2 [cytosol] => H2O [cytosol] + Menaquinone 8 [cytosol] + 2 H+ [periplasm]. Cytochrome oxidase bd (menaquinol-8: 2 protons) (periplasm), encoded by WP_046133645.1 and WP_082093677.1.
- L-Lactate + Menaquinone 8 => Menaquinol 8 + Pyruvate in the cytosol. L-Lactate dehydrogenase (menaquinone) (EC 1.1.2.3), encoded by WP_046134457.1 or WP_082093746.1.